Organism: Aplosporella prunicola CBS 121167. Proteins placed by automatic annotation (unreviewed entries).

Member: tetrahydrofolate synthase (EC 6.3.2.17). Genes: K452DRAFT_287391 (A0A6A6BFL2)
  (6S)-5,6,7,8-tetrahydrofolyl-(gamma-L-Glu)(n) + L-glutamate + ATP = (6S)-5,6,7,8-tetrahydrofolyl-(gamma-L-Glu)(n+1) + ADP + phosphate + H(+) [RHEA:10580]
Other members. Genes: K452DRAFT_326303 (A0A6A6BGG8)

Pathway: tetrahydrofolylpolyglutamate biosynthesis (cofactor biosynthesis) in Aplosporella prunicola CBS 121167.
